Glycosylphosphatidylinositol-anchor biosynthesis in Gomphillus americanus

Class: Glycolipid biosynthesis. Proteins placed by automatic annotation (unreviewed entries).

Other members. Genes: GPI3 (GOMPHAMPRED_004976, A0A8H3EGT2), GOMPHAMPRED_000983 (A0A8H3F6A5), GOMPHAMPRED_001756 (A0A8H3F733), GOMPHAMPRED_001812 (A0A8H3F794), GOMPHAMPRED_002184 (A0A8H3FAU2), GOMPHAMPRED_005156 (A0A8H3FSH9), GOMPHAMPRED_005376 (A0A8H3FXN4), GOMPHAMPRED_005836 (A0A8H3G0Y4), MCD4 (GOMPHAMPRED_006120, A0A8H3HYZ0), GOMPHAMPRED_000903 (A0A8H3I5Q9), GOMPHAMPRED_001069 (A0A8H3IIB8), GPI8 (GOMPHAMPRED_003491, A0A8H3IK81), GOMPHAMPRED_001789 (A0A8H3IMS8), GOMPHAMPRED_003898 (A0A8H3IS85), GOMPHAMPRED_007146 (A0A8H3IXZ3)
